Organism: Pararcticibacter amylolyticus. Proteins placed by automatic annotation (unreviewed entries).

Member: gamma-glutamyltransferase (EC 2.3.2.2); glutathione gamma-glutamate hydrolase (EC 3.4.19.13). Genes: ggt (DDR33_14315, A0A2U2PEY9)
  an N-terminal (5-L-glutamyl)-[peptide] + an alpha-amino acid = 5-L-glutamyl amino acid + an N-terminal L-alpha-aminoacyl-[peptide] [RHEA:23904]
  glutathione + H2O = L-cysteinylglycine + L-glutamate [RHEA:28807]
  an S-substituted glutathione + H2O = an S-substituted L-cysteinylglycine + L-glutamate [RHEA:59468]

Pathway: glutathione metabolism (sulfur metabolism) in Pararcticibacter amylolyticus.
